Propanoyl-CoA degradation in Brucella pseudogrignonensis

Class: Metabolic intermediate metabolism. Proteins placed by automatic annotation (unreviewed entries).

Sub-pathway: succinyl-CoA from propanoyl-CoA
Step 1 of 3: propionyl-CoA carboxylase (EC 6.4.1.3). Genes: pccA (CEV34_0218, A0A256GU41)
  propanoyl-CoA + hydrogencarbonate + ATP = (S)-methylmalonyl-CoA + ADP + phosphate + H(+) [RHEA:23720]
